Organism: Chromobacterium paludis. Proteins placed by automatic annotation (unreviewed entries).

Sub-pathway: formate from pyruvate
Step 1 of 1: formate C-acetyltransferase (EC 2.3.1.54). Genes: pflB (FYK34_02360, A0A5C1DDG1)
  formate + acetyl-CoA = pyruvate + CoA [RHEA:11844]

Pathway: pyruvate fermentation (fermentation) in Chromobacterium paludis.
